Organism: Aspergillus tanneri. Proteins placed by automatic annotation (unreviewed entries).

Member: UDP-N-acetylglucosamine--dolichyl-phosphate N-acetylglucosaminephosphotransferase (EC 2.7.8.15). Genes: EYZ11_012316 (A0A4S3J2N3)
  a di-trans,poly-cis-dolichyl phosphate + UDP-N-acetyl-alpha-D-glucosamine = an N-acetyl-alpha-D-glucosaminyl-diphospho-di-trans,poly-cis-dolichol + UMP [RHEA:13289]
Member: dolichyldiphosphatase (EC 3.6.1.43). Genes: EYZ11_002340 (A0A4V3UQ99)
  a di-trans,poly-cis-dolichyl diphosphate + H2O = a di-trans,poly-cis-dolichyl phosphate + phosphate + H(+) [RHEA:14385]
Member: dolichyl-phosphate-mannose--protein mannosyltransferase (EC 2.4.1.109). Genes: EYZ11_008558 (A0A4S3JFM2)
  a di-trans,poly-cis-dolichyl beta-D-mannosyl phosphate + L-seryl-[protein] = 3-O-(alpha-D-mannosyl)-L-seryl-[protein] + a di-trans,poly-cis-dolichyl phosphate + H(+) [RHEA:17377]
  a di-trans,poly-cis-dolichyl beta-D-mannosyl phosphate + L-threonyl-[protein] = 3-O-(alpha-D-mannosyl)-L-threonyl-[protein] + a di-trans,poly-cis-dolichyl phosphate + H(+) [RHEA:53396]
Member: dolichyl-phosphate beta-D-mannosyltransferase (EC 2.4.1.83). Genes: EYZ11_001529 (A0A4S3JUC3)
  a di-trans,poly-cis-dolichyl phosphate + GDP-alpha-D-mannose = a di-trans,poly-cis-dolichyl beta-D-mannosyl phosphate + GDP [RHEA:21184]
Member: dolichyl-diphosphooligosaccharide--protein glycotransferase (EC 2.4.99.18). Genes: EYZ11_008553 (A0A4S3JA67)
  a di-trans,poly-cis-dolichyl diphosphooligosaccharide + L-asparaginyl-[protein] = N(4)-(oligosaccharide-(1->4)-N-acetyl-beta-D-glucosaminyl-(1->4)-N-acetyl-beta-D-glucosaminyl)-L-asparaginyl-[protein] + a di-trans,poly-cis-dolichyl diphosphate + H(+) [RHEA:22980]
Member: GDP-Man:Man3GlcNAc2-PP-dolichol alpha-1,2-mannosyltransferase (EC 2.4.1.131). Genes: EYZ11_009328 (A0A4S3J8J7)
  an alpha-D-Man-(1->3)-[alpha-D-Man-(1->6)]-beta-D-Man-(1->4)-beta-D-GlcNAc-(1->4)-alpha-D-GlcNAc-diphospho-di-trans,poly-cis-dolichol + 2 GDP-alpha-D-mannose = an alpha-D-Man-(1->2)-alpha-D-Man-(1->2)-alpha-D-Man-(1->3)-[alpha-D-Man-(1->6)]-beta-D-Man-(1->4)-beta-D-GlcNAc-(1->4)-alpha-D-GlcNAc-diphospho-di-trans,poly-cis-dolichol + 2 GDP + 2 H(+) [RHEA:29523]
Member: dolichyl-P-Man:Man7GlcNAc2-PP-dolichol alpha-1,6-mannosyltransferase (EC 2.4.1.260). Genes: EYZ11_001187 (A0A4S3JVE1)
  an alpha-D-Man-(1->2)-alpha-D-Man-(1->2)-alpha-D-Man-(1->3)-[alpha-D-Man-(1->2)-alpha-D-Man-(1->3)-alpha-D-Man-(1->6)]-beta-D-Man-(1->4)-beta-D-GlcNAc-(1->4)-alpha-D-GlcNAc-diphospho-di-trans,poly-cis-dolichol + a di-trans,poly-cis-dolichyl beta-D-mannosyl phosphate = an alpha-D-Man-(1->2)-alpha-D-Man-(1->2)-alpha-D-Man-(1->3)-[alpha-D-Man-(1->2)-alpha-D-Man-(1->3)-[alpha-D-Man-(1->6)]-alpha-D-Man-(1->6)]-beta-D-Man-(1->4)-beta-D-GlcNAc-(1->4)-alpha-D-GlcNAc-diphospho-di-trans,poly-cis-dolichol + a di-trans,poly-cis-dolichyl phosphate + H(+) [RHEA:29535]
Member: dolichyl-P-Glc:Glc2Man9GlcNAc2-PP-dolichol alpha-1,2-glucosyltransferase (EC 2.4.1.256). Genes: EYZ11_002764 (A0A4S3JQ51)
  an alpha-D-Glc-(1->3)-alpha-D-Glc-(1->3)-alpha-D-Man-(1->2)-alpha-D-Man-(1->2)-alpha-D-Man-(1->3)-[alpha-D-Man-(1->2)-alpha-D-Man-(1->3)-[alpha-D-Man-(1->2)-alpha-D-Man-(1->6)]-alpha-D-Man-(1->6)]-beta-D-Man-(1->4)-beta-D-GlcNAc-(1->4)-alpha-D-GlcNAc-diphospho-di-trans,poly-cis-dolichol + a di-trans,poly-cis-dolichyl beta-D-glucosyl phosphate = a alpha-D-Glc-(1->2)-alpha-D-Glc-(1->3)-alpha-D-Glc-(1->3)-alpha-D-Man-(1->2)-alpha-D-Man-(1->2)-alpha-D-Man-(1->3)-[alpha-D-Man-(1->2)-alpha-D-Man-(1->3)-[alpha-D-Man-(1->2)-alpha-D-Man-(1->6)]-alpha-D-Man-(1->6)]-beta-D-Man-(1->4)-beta-D-GlcNAc-(1->4)-alpha-D-GlcNAc-diphospho-di-trans,poly-cis-dolichol + a di-trans,poly-cis-dolichyl phosphate + H(+) [RHEA:29543]
Member: dolichyl-P-Glc:Glc1Man9GlcNAc2-PP-dolichol alpha-1,3-glucosyltransferase (EC 2.4.1.265). Genes: EYZ11_000528 (A0A4S3JWS4)
  an alpha-D-Glc-(1->3)-alpha-D-Man-(1->2)-alpha-D-Man-(1->2)-alpha-D-Man-(1->3)-[alpha-D-Man-(1->2)-alpha-D-Man-(1->3)-[alpha-D-Man-(1->2)-alpha-D-Man-(1->6)]-alpha-D-Man-(1->6)]-beta-D-Man-(1->4)-beta-D-GlcNAc-(1->4)-alpha-D-GlcNAc-diphospho-di-trans,poly-cis-dolichol + a di-trans,poly-cis-dolichyl beta-D-glucosyl phosphate = an alpha-D-Glc-(1->3)-alpha-D-Glc-(1->3)-alpha-D-Man-(1->2)-alpha-D-Man-(1->2)-alpha-D-Man-(1->3)-[alpha-D-Man-(1->2)-alpha-D-Man-(1->3)-[alpha-D-Man-(1->2)-alpha-D-Man-(1->6)]-alpha-D-Man-(1->6)]-beta-D-Man-(1->4)-beta-D-GlcNAc-(1->4)-alpha-D-GlcNAc-diphospho-di-trans,poly-cis-dolichol + a di-trans,poly-cis-dolichyl phosphate + H(+) [RHEA:31307]
Member: dolichyl-phosphate-mannose--protein mannosyltransferase (EC 2.4.1.109). Genes: EYZ11_002492 (A0A4S3JQV4)
  a di-trans,poly-cis-dolichyl beta-D-mannosyl phosphate + L-threonyl-[protein] = 3-O-(alpha-D-mannosyl)-L-threonyl-[protein] + a di-trans,poly-cis-dolichyl phosphate + H(+) [RHEA:53396]
  a di-trans,poly-cis-dolichyl beta-D-mannosyl phosphate + L-seryl-[protein] = 3-O-(alpha-D-mannosyl)-L-seryl-[protein] + a di-trans,poly-cis-dolichyl phosphate + H(+) [RHEA:17377]
Member: mannosyl-oligosaccharide 1,2-alpha-mannosidase (EC 3.2.1.113). Genes: EYZ11_010953 (A0A4S3J417)
  N(4)-(alpha-D-Man-(1->2)-alpha-D-Man-(1->2)-alpha-D-Man-(1->3)-[alpha-D-Man-(1->2)-alpha-D-Man-(1->3)-[alpha-D-Man-(1->2)-alpha-D-Man-(1->6)]-alpha-D-Man-(1->6)]-beta-D-Man-(1->4)-beta-D-GlcNAc-(1->4)-beta-D-GlcNAc)-L-asparaginyl-[protein] (N-glucan mannose isomer 9A1,2,3B1,2,3) + 4 H2O = N(4)-(alpha-D-Man-(1->3)-[alpha-D-Man-(1->3)-[alpha-D-Man-(1->6)]-alpha-D-Man-(1->6)]-beta-D-Man-(1->4)-beta-D-GlcNAc-(1->4)-beta-D-GlcNAc)-L-asparaginyl-[protein] (N-glucan mannose isomer 5A1,2) + 4 beta-D-mannose [RHEA:56008]
  N(4)-(alpha-D-Man-(1->2)-alpha-D-Man-(1->2)-alpha-D-Man-(1->3)-[alpha-D-Man-(1->3)-[alpha-D-Man-(1->2)-alpha-D-Man-(1->6)]-alpha-D-Man-(1->6)]-beta-D-Man-(1->4)-beta-D-GlcNAc-(1->4)-beta-D-GlcNAc)-L-asparaginyl-[protein] (N-glucan mannose isomer 8A1,2,3B1,3) + 3 H2O = N(4)-(alpha-D-Man-(1->3)-[alpha-D-Man-(1->3)-[alpha-D-Man-(1->6)]-alpha-D-Man-(1->6)]-beta-D-Man-(1->4)-beta-D-GlcNAc-(1->4)-beta-D-GlcNAc)-L-asparaginyl-[protein] (N-glucan mannose isomer 5A1,2) + 3 beta-D-mannose [RHEA:56028]
Member: mannosyl-oligosaccharide 1,2-alpha-mannosidase (EC 3.2.1.113). Genes: EYZ11_004887 (A0A4S3JJX4)
  N(4)-(alpha-D-Man-(1->2)-alpha-D-Man-(1->2)-alpha-D-Man-(1->3)-[alpha-D-Man-(1->3)-[alpha-D-Man-(1->2)-alpha-D-Man-(1->6)]-alpha-D-Man-(1->6)]-beta-D-Man-(1->4)-beta-D-GlcNAc-(1->4)-beta-D-GlcNAc)-L-asparaginyl-[protein] (N-glucan mannose isomer 8A1,2,3B1,3) + 3 H2O = N(4)-(alpha-D-Man-(1->3)-[alpha-D-Man-(1->3)-[alpha-D-Man-(1->6)]-alpha-D-Man-(1->6)]-beta-D-Man-(1->4)-beta-D-GlcNAc-(1->4)-beta-D-GlcNAc)-L-asparaginyl-[protein] (N-glucan mannose isomer 5A1,2) + 3 beta-D-mannose [RHEA:56028]
  N(4)-(alpha-D-Man-(1->2)-alpha-D-Man-(1->2)-alpha-D-Man-(1->3)-[alpha-D-Man-(1->2)-alpha-D-Man-(1->3)-[alpha-D-Man-(1->2)-alpha-D-Man-(1->6)]-alpha-D-Man-(1->6)]-beta-D-Man-(1->4)-beta-D-GlcNAc-(1->4)-beta-D-GlcNAc)-L-asparaginyl-[protein] (N-glucan mannose isomer 9A1,2,3B1,2,3) + 4 H2O = N(4)-(alpha-D-Man-(1->3)-[alpha-D-Man-(1->3)-[alpha-D-Man-(1->6)]-alpha-D-Man-(1->6)]-beta-D-Man-(1->4)-beta-D-GlcNAc-(1->4)-beta-D-GlcNAc)-L-asparaginyl-[protein] (N-glucan mannose isomer 5A1,2) + 4 beta-D-mannose [RHEA:56008]
Member: polyprenal reductase (EC 1.3.1.94). Genes: EYZ11_001910 (A0A4S3JS92)
  a di-trans,poly-cis-dolichal + NADP(+) = a di-trans,poly-cis-polyprenal + NADPH + H(+) [RHEA:80727]
Other members. Genes: EYZ11_011815 (A0A4S3J1U0), EYZ11_011158 (A0A4S3J3L2), EYZ11_010287 (A0A4S3J5S0), EYZ11_007902 (A0A4S3JC08), EYZ11_007651 (A0A4S3JCN6), EYZ11_006714 (A0A4S3JEQ4), EYZ11_006770 (A0A4S3JEZ4), EYZ11_007266 (A0A4S3JFN2), EYZ11_004733 (A0A4S3JKB0), EYZ11_004132 (A0A4S3JNN9), EYZ11_003206 (A0A4S3JP28), EYZ11_002065 (A0A4S3JSJ9), EYZ11_000064 (A0A4S3JY64), EYZ11_009873 (A0A4V3UNC7)

Pathway: protein glycosylation (protein modification) in Aspergillus tanneri.
